Organism: Secale cereale
Source: MapMan bin assignment (PLAZA 5.0)

Genes assigned to this bin (9):
GWHGASIY029882, GWHGASIY039582, GWHGASIY021249, GWHGASIY043603, GWHGASIY002339, GWHGASIY038167, GWHGASIY018490, GWHGASIY025887, GWHGASIY002662

MapMan bin: Solute transport > carrier-mediated transport > DMT superfamily > NST-TPT group > nucleotide sugar transporter (GONST1/2/3/4)
Identifier: 24.2.1.1.4
Parent bin: Solute transport > carrier-mediated transport > DMT superfamily > NST-TPT group
